Pyridoxal 5'-phosphate salvage in Coniochaeta pulveracea

Class: Cofactor metabolism. Proteins placed by automatic annotation (unreviewed entries).

Other members. Genes: DL546_005367 (A0A420YG11)
